Organism: Paraburkholderia antibiotica. Proteins placed by automatic annotation (unreviewed entries).

Sub-pathway: glycolate from 2-phosphoglycolate
Step 1 of 1: phosphoglycolate phosphatase (EC 3.1.3.18). Genes: gph (HHL14_06605, A0A7X9X3D5), HHL14_23950 (A0A7X9XA44)
  2-phosphoglycolate + H2O = glycolate + phosphate [RHEA:14369]

Pathway: glycolate biosynthesis (organic acid metabolism) in Paraburkholderia antibiotica.
